Peptide metabolism in Blautia obeum ATCC 29174
Subsystem of AGORA2 Blautia obeum ATCC 29174, a genome-scale metabolic model of Blautia obeum ATCC 29174, version 2.01. It holds 18 reactions and 2 genes.

reaction | equation | compartment | EC | gene rule | PMID
Hydrolysis of L-alanyl-L-aspartate | L-alanyl-L-aspartate + Water <-> L-alanine + L-aspartate | cytosol | 3.4.11.23 | g.1354.peg.2927 or g.1354.peg.851 | -
Hydrolysis of L-alanyl-L-glutamine | L-alanyl-L-glutamine + Water <-> L-alanine + L-glutamine | cytosol | 3.4.11.23 | g.1354.peg.2927 or g.1354.peg.851 | -
Hydrolysis of L-alanyl-L-glutamate | L-alanyl-L-glutamate + Water <-> L-alanine + L-glutamate | cytosol | 3.4.11.23 | g.1354.peg.2927 or g.1354.peg.851 | -
Hydrolysis of L-alanylglycine | L-alanylglycine + Water <-> L-alanine + Glycine | cytosol | 3.4.11.23 | g.1354.peg.2927 or g.1354.peg.851 | -
Hydrolysis of L-alanyl-L-histidine | L-alanyl-L-histidine + Water <-> L-alanine + L-histidine | cytosol | 3.4.11.23 | g.1354.peg.2927 or g.1354.peg.851 | -
Hydrolysis of L-alanyl-L-leucine | L-alanyl-L-leucine + Water <-> L-alanine + L-leucine | cytosol | 3.4.11.23 | g.1354.peg.2927 or g.1354.peg.851 | -
Hydrolysis of L-alanyl-L-threonine | L-alanyl-L-threonine + Water <-> L-alanine + L-threonine | cytosol | 3.4.11.23 | g.1354.peg.2927 or g.1354.peg.851 | -
Hydrolysis of L-methionyl-L-alanine | Water + L-methionyl-L-alanine <-> L-alanine + L-methionine | cytosol | 3.4.11.23 | g.1354.peg.2927 or g.1354.peg.851 | -
Hydrolysis of Glycyl-L-methionine | Glycyl-L-methionine + Water <-> Glycine + L-methionine | cytosol | 3.4.11.23 | g.1354.peg.2927 or g.1354.peg.851 | -
Hydrolysis of Glycyl-L-asparagine | Glycyl-L-asparagine + Water <-> L-asparagine + Glycine | cytosol | 3.4.11.23 | g.1354.peg.2927 or g.1354.peg.851 | -
Hydrolysis of Glycyl-L-aspartate | Glycyl-L-aspartate + Water <-> L-aspartate + Glycine | cytosol | 3.4.11.23 | g.1354.peg.2927 or g.1354.peg.851 | -
Hydrolysis of Glycyl-L-glutamine | Glycyl-L-glutamine + Water <-> L-glutamine + Glycine | cytosol | 3.4.11.23 | g.1354.peg.2927 or g.1354.peg.851 | -
Hydrolysis of Glycyl-L-glutamate | Glycyl-L-glutamate + Water <-> L-glutamate + Glycine | cytosol | 3.4.11.23 | g.1354.peg.2927 or g.1354.peg.851 | -
Hydrolysis of Glycylleucine | Glycylleucine + Water <-> Glycine + L-leucine | cytosol | 3.4.11.2 | g.1354.peg.2927 or g.1354.peg.851 | -
Hydrolysis of Glycylphenylalanine | Glycylphenylalanine + Water <-> Glycine + L-phenylalanine | cytosol | 3.4.11.2 | g.1354.peg.2927 or g.1354.peg.851 | -
Hydrolysis of Prolylglycine | Glycylproline + Water <-> Glycine + L-proline | cytosol | 3.4.13.18 | g.1354.peg.2927 or g.1354.peg.851 | -
Hydrolysis of Glycyl-L-tyrosine | Glycyl-L-tyrosine + Water <-> Glycine + L-tyrosine | cytosol | 3.4.11.23 | g.1354.peg.2927 or g.1354.peg.851 | -
Gly-Cys aminopeptidase | Gly-Cys + Water -> L-cysteine + Glycine | cytosol | - | g.1354.peg.2927 or g.1354.peg.851 | -

Genes: g.1354.peg.2927, g.1354.peg.851